AMP biosynthesis via salvage pathway in Flavobacterium indicum GPTSA100-9 = DSM 17447

Class: Purine metabolism. Proteins placed by automatic annotation (unreviewed entries).

Sub-pathway: AMP from ADP
Step 1 of 1: adenylate kinase (EC 2.7.4.3). Genes: adk (KQS_02695, H8XSE5)
  AMP + ATP = 2 ADP [RHEA:12973]

Sub-pathway: AMP from adenine
Step 1 of 1: adenine phosphoribosyltransferase (EC 2.4.2.7). Genes: apt (KQS_08750, H8XTV5)
  AMP + diphosphate = 5-phospho-alpha-D-ribose 1-diphosphate + adenine [RHEA:16609]
